Organism: Homo sapiens

Components:
- SLC18A1 (Chromaffin granule amine transporter, UniProt P54219)
- TYW1B (S-adenosyl-L-methionine-dependent tRNA 4-demethylwyosine synthase TYW1B, UniProt Q6NUM6)
- CLN8 (Protein CLN8, UniProt Q9UBY8)

hu.MAP: huMAP3_05652.1
Evidence: machine learning method evidence used in automatic assertion (ECO:0008004)

Complex: Predicted complex CLN8-SLC18A1-TYW1B
Complex Portal accession: CPX-22845